Organism: Lotus japonicus
Source: MapMan bin assignment (MapMan store resource 543)

Membrane MF0 subcomplex (11):
lotjagi2g1v0382200 lotjagi6g1v0235600_lc lotjagi3g1v0344500 lotjagi3g1v0023800 lotjagi4g1v0404100 lotjagi5g1v0277600 g9jlt1 lotjagi4g1v0441700 g9jlt3 g9jlt8 g9jlu7

Peripheral MF1 subcomplex (5):
g9jlt6, lotjagi1g1v0214000, lotjagi3g1v0071200, lotjagi4g1v0051500, lotjagi5g1v0332700

Assembly (3):
lotjagi1g1v0617500, lotjagi3g1v0171200, lotjagi4g1v0065200

MapMan bin: Cellular respiration > oxidative phosphorylation > ATP synthase complex
Identifier: 2.4.6
Parent bin: Cellular respiration > oxidative phosphorylation
Child terms with annotated genes: Cellular respiration > oxidative phosphorylation > ATP synthase complex > membrane MF0 subcomplex (11); Cellular respiration > oxidative phosphorylation > ATP synthase complex > peripheral MF1 subcomplex (5); Cellular respiration > oxidative phosphorylation > ATP synthase complex > assembly (3)
